Aminoacyl-tRNA biosynthesis - Marvinbryantia formatexigens
KEGG pathway mfor00970
Organism: Marvinbryantia formatexigens (Prokaryotes > Bacteria > Clostridia > Marvinbryantia)
The steps and any description are KEGG's general ones. This genome's genes are matched to them by orthology.
Only part of this genome's gene assignments is listed here.
Class: Genetic Information Processing > Translation

## Reactions
* L-Tyrosine => L-Tyrosyl-tRNA(Tyr). ATP + L-Tyrosine + tRNA(Tyr) <=> AMP + Diphosphate + L-Tyrosyl-tRNA(Tyr) (R02918, EC 6.1.1.1). Catalysed by tyrosyl-tRNA synthetase: tyrS (NQ534_21335).
* L-Alanine => L-Alanyl-tRNA. ATP + L-Alanine + tRNA(Ala) <=> AMP + Diphosphate + L-Alanyl-tRNA (R03038, EC 6.1.1.7). Catalysed by alanyl-tRNA synthetase: alaS (NQ534_21325).
* L-Arginine => L-Arginyl-tRNA(Arg). ATP + L-Arginine + tRNA(Arg) <=> AMP + Diphosphate + L-Arginyl-tRNA(Arg) (R03646, EC 6.1.1.19). Catalysed by arginyl-tRNA synthetase: argS (NQ534_13610).
* L-Asparagine => L-Asparaginyl-tRNA(Asn). ATP + L-Asparagine + tRNA(Asn) <=> AMP + Diphosphate + L-Asparaginyl-tRNA(Asn) (R03648, EC 6.1.1.22). Catalysed by asparaginyl-tRNA synthetase: asnS (NQ534_07975).
* L-Asparaginyl-tRNA(Asn) => L-Aspartyl-tRNA(Asn). L-Asparaginyl-tRNA(Asn) + L-Glutamate + Orthophosphate + ADP <=> L-Aspartyl-tRNA(Asn) + L-Glutamine + ATP + H2O (R04212, EC 6.3.5.6). Catalysed by aspartyl-tRNA(Asn)/glutamyl-tRNA(Gln) amidotransferase subunit A: gatA (NQ534_20920); aspartyl-tRNA(Asn)/glutamyl-tRNA(Gln) amidotransferase subunit B: gatB (NQ534_20915); aspartyl-tRNA(Asn)/glutamyl-tRNA(Gln) amidotransferase subunit C: gatC (NQ534_20925).
* L-Cysteine => L-Cysteinyl-tRNA(Cys). ATP + L-Cysteine + tRNA(Cys) <=> AMP + Diphosphate + L-Cysteinyl-tRNA(Cys) (R03650, EC 6.1.1.16). Catalysed by cysteinyl-tRNA synthetase: cysS (NQ534_12900).
* L-Glutamine => Glutaminyl-tRNA. ATP + L-Glutamine + tRNA(Gln) <=> AMP + Diphosphate + Glutaminyl-tRNA (R03652, EC 6.1.1.18). Catalysed by glutaminyl-tRNA synthetase: NQ534_00295.
* Glutaminyl-tRNA => L-Glutamyl-tRNA(Gln). Glutaminyl-tRNA + L-Glutamate + Orthophosphate + ADP <=> L-Glutamyl-tRNA(Gln) + L-Glutamine + ATP + H2O (R03905, EC 6.3.5.7). Catalysed by aspartyl-tRNA(Asn)/glutamyl-tRNA(Gln) amidotransferase subunit A: gatA; aspartyl-tRNA(Asn)/glutamyl-tRNA(Gln) amidotransferase subunit B: gatB; aspartyl-tRNA(Asn)/glutamyl-tRNA(Gln) amidotransferase subunit C: gatC.
* Glycine => Glycyl-tRNA(Gly). ATP + Glycine + tRNA(Gly) <=> AMP + Diphosphate + Glycyl-tRNA(Gly) (R03654, EC 6.1.1.14). Catalysed by glycyl-tRNA synthetase: NQ534_15420.
* L-Isoleucine => L-Isoleucyl-tRNA(Ile). ATP + L-Isoleucine + tRNA(Ile) <=> AMP + Diphosphate + L-Isoleucyl-tRNA(Ile) (R03656, EC 6.1.1.5). Catalysed by isoleucyl-tRNA synthetase: ileS (NQ534_07485).
* L-Leucine => L-Leucyl-tRNA. ATP + L-Leucine + tRNA(Leu) <=> AMP + Diphosphate + L-Leucyl-tRNA (R03657, EC 6.1.1.4). Catalysed by leucyl-tRNA synthetase: leuS (NQ534_01105).
* L-Lysine => L-Lysyl-tRNA. ATP + L-Lysine + tRNA(Lys) <=> AMP + Diphosphate + L-Lysyl-tRNA (R03658, EC 6.1.1.6). Catalysed by lysyl-tRNA synthetase, class II: lysS (NQ534_14820).
* L-Methionine => L-Methionyl-tRNA. ATP + L-Methionine + tRNA(Met) <=> AMP + Diphosphate + L-Methionyl-tRNA (R03659, EC 6.1.1.10). Catalysed by methionyl-tRNA synthetase: metG (NQ534_07890).
* L-Methionyl-tRNA + 10-Formyltetrahydrofolate <=> Tetrahydrofolate + N-Formylmethionyl-tRNA (R03940, EC 2.1.2.9). Catalysed by methionyl-tRNA formyltransferase: fmt (NQ534_15535).
* L-Phenylalanine => L-Phenylalanyl-tRNA(Phe). ATP + L-Phenylalanine + tRNA(Phe) <=> AMP + Diphosphate + L-Phenylalanyl-tRNA(Phe) (R03660, EC 6.1.1.20). Catalysed by phenylalanyl-tRNA synthetase alpha chain: pheS (NQ534_18345); phenylalanyl-tRNA synthetase beta chain: pheT (NQ534_18350).
* L-Proline => L-Prolyl-tRNA(Pro). ATP + L-Proline + tRNA(Pro) <=> AMP + Diphosphate + L-Prolyl-tRNA(Pro) (R03661, EC 6.1.1.15). Catalysed by prolyl-tRNA synthetase: proS (NQ534_07445).
* L-Serine => L-Seryl-tRNA(Ser). ATP + L-Serine + tRNA(Ser) <=> AMP + Diphosphate + L-Seryl-tRNA(Ser) (R03662, EC 6.1.1.11). Catalysed by seryl-tRNA synthetase: serS (NQ534_09845).
* L-Threonine => L-Threonyl-tRNA(Thr). ATP + L-Threonine + tRNA(Thr) <=> AMP + Diphosphate + L-Threonyl-tRNA(Thr) (R03663, EC 6.1.1.3). Catalysed by threonyl-tRNA synthetase: thrS (NQ534_04475).
* L-Tryptophan => L-Tryptophanyl-tRNA(Trp). ATP + L-Tryptophan + tRNA(Trp) <=> AMP + Diphosphate + L-Tryptophanyl-tRNA(Trp) (R03664, EC 6.1.1.2). Catalysed by tryptophanyl-tRNA synthetase: trpS (NQ534_20135).
* L-Valine => L-Valyl-tRNA(Val). ATP + L-Valine + tRNA(Val) <=> AMP + Diphosphate + L-Valyl-tRNA(Val) (R03665, EC 6.1.1.9). Catalysed by valyl-tRNA synthetase: NQ534_15935.
* L-Aspartate => L-Aspartyl-tRNA(Asp). tRNA(Asp) + L-Aspartate + ATP <=> L-Aspartyl-tRNA(Asp) + Diphosphate + AMP (R05577, EC 6.1.1.12). Catalysed by aspartyl-tRNA synthetase: aspS (NQ534_15715), aspS (NQ534_20930).
* L-Glutamate => L-Glutamyl-tRNA(Glu). tRNA(Glu) + L-Glutamate + ATP <=> L-Glutamyl-tRNA(Glu) + Diphosphate + AMP (R05578, EC 6.1.1.17). Catalysed by glutamyl-tRNA synthetase: gltX (NQ534_20165).
* L-Serine => L-Seryl-tRNA(Sec). ATP + L-Serine + tRNA(Sec) <=> AMP + Diphosphate + L-Seryl-tRNA(Sec) (R08218, EC 6.1.1.11). Catalysed by seryl-tRNA synthetase: serS.

## Other genes on the map
* NQ534_07805: tRNA-Asn [K14220]
* NQ534_16960: tRNA-Asp [K14221]
